Target: Zfp202
Organism: Mus musculus (translated from human by orthology)
Identifier: E9Q2D3

Regulation collected from pathway and interaction resources:
Ar (Androgen receptor) regulates transcription of Zfp202 [HTRIdb; PMID 20610535]
Foxp3 (Forkhead box protein P3) regulates transcription of Zfp202 [HTRIdb; PMID 20554955]
Scand1 regulates transcription of Zfp202 [TRRUST; PMID 12444922]
Binding partners, no direction known: Krt40 [HuRI, IntAct; PMID 25416956, 32296183]; Lmo4 [HuRI, IntAct; PMID 32296183]; Scand1 [HINT, HPRD, IntAct; PMID 33961781, 10747874, 12444922, 20211142]; Znf473 [HPRD, SPIKE; PMID 16189514]